Vibrio anguillarum 87-9-117
===========================

Carbohydrate-active enzymes of this genome, by CAZy family (locus or protein name [GenBank protein]).
Taxonomy ID: 55601
Lineage: cellular organisms; Bacteria; Pseudomonadati; Pseudomonadota; Gammaproteobacteria; Vibrionales; Vibrionaceae; Vibrio
Glycoside Hydrolases (GH) in 37 proteins; GlycosylTransferases (GT) in 28 proteins; Carbohydrate Esterases (CE) in 3 proteins; Auxiliary Activitys (AA) in 1 proteins; Carbohydrate-Binding Modules (CBM) in 19 proteins

GH1 (1): PO31_07425 [AQL89352.1]
GH2 (1): PO31_00430 (LacZ) [AQL86959.1]
GH3 (2): PO31_14885 [AQL89750.1]; PO31_10825 [AQL88917.1]
GH9 (1): PO31_11320 [AQL89007.1]
GH13 (5): PO31_14120 [AQL89603.1]; PO31_15895 [AQL89942.1]; PO31_16040 [AQL89968.1]; PO31_09050 [AQL88579.1]; PO31_09955 [AQL88751.1]
GH18 (1): PO31_13365 [AQL89461.1]
GH18+CBM5 (1): PO31_15745 [AQL89912.1]
GH19+CBM5 (1): PO31_10495 [AQL88852.1]
GH20 (2): PO31_11330 [AQL89009.1]; PO31_04420 [AQL87712.1]
GH23 (3): PO31_12295 [AQL89185.1]; PO31_10155 [AQL88789.1]; PO31_10790 [AQL88910.1]
GH23+CBM50+CBM50+CBM50 (1): PO31_04345 [AQL87698.1]
GH32 (1): PO31_07085 [AQL88206.1]
GH36 (1): PO31_08280 [AQL88429.1]
GH73 (1): PO31_04535 [AQL87734.1]
GH77 (1): PO31_15045 [AQL89779.1]
GH94 (1): PO31_11335 [AQL89010.1]
GH102 (1): PO31_03990 [AQL87630.1]
GH103 (1): PO31_09105 [AQL88588.1]
GH133 (1): PO31_15880 [AQL89939.1]
GHnc (2): PO31_15565 [AQL89880.1]; PO31_07860 [AQL88353.1]
GT1 (1): PO31_03220 [AQL87484.1]
GT2 (8): PO31_05755 [AQL89340.1]; PO31_01850 [AQL87223.1]; PO31_09900 [AQL88740.1]; PO31_01885 [AQL87230.1]; PO31_01710 [AQL87198.1]; PO31_01875 [AQL87228.1]; PO31_01695 [AQL87195.1]; PO31_01890 [AQL87231.1]
GT4 (3): PO31_01965 [AQL87246.1]; PO31_09885 [AQL88737.1]; PO31_01980 [AQL87249.1]
GT4+CE4 (1): PO31_01755 [AQL87206.1]
GT5 (1): PO31_08435 [AQL88459.1]
GT9 (3): PO31_01745 [AQL89316.1]; PO31_01690 [AQL87194.1]; PO31_01700 [AQL87196.1]
GT19 (1): PO31_04300 [AQL87690.1]
GT26 (1): PO31_09860 [AQL88732.1]
GT28 (1): PO31_03620 [AQL87561.1]
GT30 (1): PO31_01730 [AQL87202.1]
GT32 (1): PO31_01735 [AQL87203.1]
GT35 (1): PO31_15050 [AQL89780.1]
GT51 (2): PO31_11400 [AQL89023.1]; PO31_02470 [AQL87341.1]
GT119 (2): PO31_03615 [AQL87560.1]; PO31_09775 [AQL88715.1]
GT121 (1): PO31_01750 [AQL87205.1]
CE9 (1): PO31_09575 [AQL88677.1]
CE11 (1): PO31_03645 [AQL87566.1]
AA10+CBM5 (1): PO31_14775 [AQL89729.1]
CBM4+GH9 (1): PO31_09405 [AQL88646.1]
CBM5 (1): PO31_00085 [AQL86898.1]
CBM5+CBM73+GH18 (1): PO31_09090 [AQL88585.1]
CBM5+GH18 (1): PO31_13605 [AQL89506.1]
CBM34+GH13 (1): PO31_16700 [AQL90096.1]
CBM41+CBM48+GH13+GH13 (1): PO31_06785 [AQL88150.1]
CBM48+GH13 (2): PO31_15865 [AQL89936.1]; PO31_15040 [AQL89778.1]
CBM50 (2): PO31_11710 [AQL89379.1]; PO31_00720 [AQL87013.1]
CBM50+CBM50+CBM50 (1): PO31_12805 [AQL89278.1]
CBM69 (1): PO31_16670 [AQL90090.1]
CBM73+GH18 (1): PO31_01605 [AQL87179.1]